Glutathione biosynthesis in Mesorhizobium delmotii

Class: Sulfur metabolism. Proteins placed by automatic annotation (unreviewed entries).

Sub-pathway: glutathione from L-cysteine and L-glutamate
Step 2 of 2: glutathione synthase (EC 6.3.2.3). Genes: gshB (BQ8482_110121, A0A2P9AAM7), gshB (BQ8482_380068, A0A2P9ARU5)
  gamma-L-glutamyl-L-cysteine + glycine + ATP = glutathione + ADP + phosphate + H(+) [RHEA:13557]
